Target: Ccl26
Organism: Mus musculus (translated from human by orthology)
Identifier: F8VQM2

Regulation collected from pathway and interaction resources:
Signalling regulators without a cited paper, each activates Ccl26: Il4 [Wang]
Creb1 (Cyclic AMP-responsive element-binding protein 1) induces transcription of Ccl26 [ExTRI, NTNU.Curated; PMID 21325281]